Butanoate metabolism - Lysobacter helvus
KEGG pathway lhx00650
Organism: Lysobacter helvus (Prokaryotes > Bacteria > other Gammaproteobacteria > Lysobacter)
The steps and any description are KEGG's general ones. This genome's genes are matched to them by orthology.
Class: Metabolism > Carbohydrate metabolism

[Ketone body biosynthesis, acetyl-CoA => acetoacetate/3-hydroxybutyrate/acetone (module M00088, partly present)]
Step 1: Acetyl-CoA <=> Acetoacetyl-CoA. 2 Acetyl-CoA <=> CoA + Acetoacetyl-CoA (R00238, EC 2.3.1.9). Catalysed by acetyl-CoA C-acetyltransferase: atoB (LYSHEL_00790), yfcY (LYSHEL_13090).
Step 2: Acetoacetyl-CoA + Acetyl-CoA => (S)-3-Hydroxy-3-methylglutaryl-CoA. Reaction R01978. No gene is listed for this step.
Step 3: (S)-3-Hydroxy-3-methylglutaryl-CoA => Acetoacetate + Acetyl-CoA. (S)-3-Hydroxy-3-methylglutaryl-CoA <=> Acetyl-CoA + Acetoacetate (R01360, EC 4.1.3.4). Catalysed by hydroxymethylglutaryl-CoA lyase: mvaB (LYSHEL_00900).
Step 4: Acetoacetate <=> (R)-3-Hydroxybutanoate. (R)-3-Hydroxybutanoate + NAD+ <=> Acetoacetate + NADH + H+ (R01361, EC 1.1.1.30). Catalysed by 3-hydroxybutyrate dehydrogenase: hbdH1 (LYSHEL_24950).
Step 5: From the product of step 3: Acetoacetate => Acetone. Reaction R01366. No gene is listed for this step.

[Further reactions]
- Succinate semialdehyde => Succinate. Succinate semialdehyde + NAD+ + H2O <=> Succinate + NADH + H+ (R00713, EC 1.2.1.16). Catalysed by succinate-semialdehyde dehydrogenase / glutarate-semialdehyde dehydrogenase: gabD (LYSHEL_21700).
- Succinate semialdehyde => Succinate. Succinate semialdehyde + NADP+ + H2O <=> Succinate + NADPH + H+ (R00714, EC 1.2.1.16, 1.2.1.79). Catalysed by succinate-semialdehyde dehydrogenase / glutarate-semialdehyde dehydrogenase: gabD.
- Acetoacetate <=> Acetoacetyl-CoA. Succinyl-CoA + Acetoacetate <=> Succinate + Acetoacetyl-CoA (R00410, EC 2.8.3.5). Catalysed by 3-oxoacid CoA-transferase subunit A: lpsI (LYSHEL_08660); 3-oxoacid CoA-transferase subunit B: lpsJ (LYSHEL_08650).
- Succinate <=> Fumarate. Quinone + Succinate <=> Hydroquinone + Fumarate (R02164, EC 1.3.5.1). Catalysed by succinate dehydrogenase flavoprotein subunit: sdhA (LYSHEL_24770); succinate dehydrogenase iron-sulfur subunit: sdhB (LYSHEL_24780); succinate dehydrogenase cytochrome b subunit: sdhC (LYSHEL_24750); succinate dehydrogenase membrane anchor subunit: sdhD (LYSHEL_24760).
- Crotonoyl-CoA <=> (S)-3-Hydroxybutanoyl-CoA. (S)-3-Hydroxybutanoyl-CoA <=> Crotonoyl-CoA + H2O (R03026, EC 4.2.1.150, 4.2.1.17). Catalysed by short-chain-enoyl-CoA hydratase: crt (LYSHEL_23140); 3-hydroxyacyl-CoA dehydrogenase / enoyl-CoA hydratase / 3-hydroxybutyryl-CoA epimerase: fadB_1 (LYSHEL_02240).
- (S)-3-Hydroxybutanoyl-CoA <=> Acetoacetyl-CoA. (S)-3-Hydroxybutanoyl-CoA + NAD+ <=> Acetoacetyl-CoA + NADH + H+ (R01975, EC 1.1.1.35). Catalysed by 3-hydroxyacyl-CoA dehydrogenase / enoyl-CoA hydratase / 3-hydroxybutyryl-CoA epimerase: fadB_1; 3-hydroxyacyl-CoA dehydrogenase: fadB_2 (LYSHEL_28090).
- (S)-3-Hydroxybutanoyl-CoA <=> (R)-3-Hydroxybutanoyl-CoA (R03276, EC 5.1.2.3). Catalysed by 3-hydroxyacyl-CoA dehydrogenase / enoyl-CoA hydratase / 3-hydroxybutyryl-CoA epimerase: fadB_1.
- (R)-3-Hydroxybutanoyl-CoA <=> Acetoacetyl-CoA. (R)-3-Hydroxybutanoyl-CoA + NADP+ <=> Acetoacetyl-CoA + NADPH + H+ (R01977, EC 1.1.1.36). Catalysed by acetoacetyl-CoA reductase: phbB (LYSHEL_01460), phbB-1 (LYSHEL_01480).
- (R)-3-Hydroxybutanoyl-CoA <=> Poly-beta-hydroxybutyrate. n (R)-3-Hydroxybutanoyl-CoA <=> Poly-beta-hydroxybutyrate + n CoA (R04254, EC 2.3.1.304). Catalysed by poly[(R)-3-hydroxyalkanoate] polymerase subunit PhaC: phbC (LYSHEL_24990); poly[(R)-3-hydroxyalkanoate] polymerase subunit PhaE: phaE (LYSHEL_24980).
- (R)-3-((R)-3-Hydroxybutanoyloxy)butanoate <=> (R)-3-Hydroxybutanoate. (R)-3-((R)-3-Hydroxybutanoyloxy)butanoate + H2O <=> 2 (R)-3-Hydroxybutanoate (R00048, EC 3.1.1.22). Catalysed by hydroxybutyrate-dimer hydrolase: LYSHEL_24960.

[Compounds on the reference map, across all species]
Pyruvate; Acetyl-CoA; L-Glutamate; 2-Oxoglutarate; Succinate; Succinyl-CoA; Fumarate; Methanol; Butanoyl-CoA; Acetoacetate; Acetone; Succinate semialdehyde; Butanoic acid; Acetoacetyl-CoA; 4-Aminobutanoate; (S)-3-Hydroxy-3-methylglutaryl-CoA; (R)-Malate; Diacetyl; (R)-Acetoin; Crotonoyl-CoA; 4-Hydroxybutanoic acid; (R)-3-Hydroxybutanoate; (S)-3-Hydroxybutanoyl-CoA; Maleic acid; Butanal; (S)-Acetoin; Propan-2-ol; Vinylacetyl-CoA; Glutaconyl-1-CoA; Butanoylphosphate; 2-Hydroxyglutarate; (R,R)-Butane-2,3-diol; (S,S)-Butane-2,3-diol; 2-Hydroxyglutaryl-CoA; (R)-3-Hydroxybutanoyl-CoA; (R)-3-((R)-3-Hydroxybutanoyloxy)butanoate; (S)-2-Acetolactate; 1-Butanol; Poly-beta-hydroxybutyrate; 3-Butynoate; 3-Butyn-1-al; 3-Butyn-1-ol; 4-Hydroxybutyryl-CoA; Methyl acetate; meso-2,3-Butanediol; Propane; Butane

[Related pathways]
- Glycolysis / Gluconeogenesis; Citrate cycle (TCA cycle); Alanine, aspartate and glutamate metabolism; Arginine and proline metabolism; Pyruvate metabolism; Vitamin B6 metabolism
